Photosynthesis > photophosphorylation > photosystem II > assembly > thioredoxin (TRX-M)
Oropetium thomaeum, MapMan bin assignment (PLAZA 5.0)

Identifier: 1.1.1.3.22
Parent bin: Photosynthesis > photophosphorylation > photosystem II > assembly

Genes assigned to this bin (5):
Ot_Un1_gn40755, Ot_Chr6_g08596, Ot_Chr6_g12189, Ot_Chr2_g10775, Ot_Chr1_g02864
